L-proline biosynthesis in Desulfitobacterium dichloroeliminans LMG P-21439

Class: Amino-acid biosynthesis. Proteins placed by automatic annotation (unreviewed entries).

Sub-pathway: L-glutamate 5-semialdehyde from L-glutamate
Step 1 of 2: glutamate 5-kinase (EC 2.7.2.11). Genes: proB (Desdi_1626, L0F8Z6)
  L-glutamate + ATP = L-glutamyl 5-phosphate + ADP [RHEA:14877]
Step 2 of 2: glutamate-5-semialdehyde dehydrogenase (EC 1.2.1.41). Genes: proA (Desdi_1627, L0F7G2)
  L-glutamate 5-semialdehyde + phosphate + NADP(+) = L-glutamyl 5-phosphate + NADPH + H(+) [RHEA:19541]

Sub-pathway: L-proline from L-glutamate 5-semialdehyde
Step 1 of 1: pyrroline-5-carboxylate reductase (EC 1.5.1.2). Genes: proC (Desdi_1625, L0F7W6)
  L-proline + NADP(+) = (S)-1-pyrroline-5-carboxylate + NADPH + 2 H(+) [RHEA:14109]
  L-proline + NAD(+) = (S)-1-pyrroline-5-carboxylate + NADH + 2 H(+) [RHEA:14105]
